Organism: Clytia hemisphaerica. Proteins placed by automatic annotation (unreviewed entries).

Sub-pathway: D-glucuronate from myo-inositol
Step 1 of 1: inositol oxygenase (EC 1.13.99.1). Genes: CLYHEMG010266 (A0A7M5WLV6)
  myo-inositol + O2 = D-glucuronate + H2O + H(+) [RHEA:23696]

Pathway: myo-inositol degradation into D-glucuronate (polyol metabolism) in Clytia hemisphaerica.
